A KEGG organism pathway
Organism: Bordetella holmesii ATCC 51541 (Prokaryotes > Bacteria > Betaproteobacteria > Bordetella)
Genes are placed on KEGG's reference pathway by orthology. The organism may not use every step.

[Reactions]
- Adipyl-CoA => 5-Carboxy-2-pentenoyl-CoA. Adipyl-CoA + FAD <=> 5-Carboxy-2-pentenoyl-CoA + FADH2 (R06943, EC 1.3.99.-). Catalysed by acyl-CoA dehydrogenase: D560_1779.
- 5-Carboxy-2-pentenoyl-CoA => (3S)-3-Hydroxyadipyl-CoA. 5-Carboxy-2-pentenoyl-CoA + H2O <=> (3S)-3-Hydroxyadipyl-CoA (R06942, EC 4.2.1.17). Catalysed by enoyl-CoA hydratase: D560_1742; 3-hydroxyacyl-CoA dehydrogenase / enoyl-CoA hydratase / 3-hydroxybutyryl-CoA epimerase: D560_2810.
- (3S)-3-Hydroxyadipyl-CoA => 3-Oxoadipyl-CoA. (3S)-3-Hydroxyadipyl-CoA + NAD+ <=> 3-Oxoadipyl-CoA + NADH + H+ (R06941, EC 1.1.1.35). Catalysed by 3-hydroxyacyl-CoA dehydrogenase / enoyl-CoA hydratase / 3-hydroxybutyryl-CoA epimerase: D560_2810.

Name of this pathway: Caprolactam degradation - Bordetella holmesii ATCC 51541
KEGG pathway bho00930
Class: Metabolism > Xenobiotics biodegradation and metabolism
